Bifidobacterium catenulatum IMAU FB087
======================================

Carbohydrate-active enzymes of this genome, by CAZy family (locus or protein name [GenBank protein]).
Taxonomy ID: 1686
Lineage: cellular organisms; Bacteria; Bacillati; Actinomycetota; Actinomycetes; Bifidobacteriales; Bifidobacteriaceae; Bifidobacterium
Glycoside Hydrolases (GH) in 47 proteins; GlycosylTransferases (GT) in 20 proteins; Carbohydrate Esterases (CE) in 2 proteins; Carbohydrate-Binding Modules (CBM) in 7 proteins

GH2 (3): QR502_01175 (fragment) [WJD54639.1]; QR502_00730 [WJD54087.1]; QR502_01085 [WJD54138.1]
GH3 (5): QR502_05760 [WJD53508.1]; QR502_02595 [WJD54370.1]; QR502_00685 [WJD54082.1]; QR502_00765 [WJD54094.1]; QR502_02575 [WJD54366.1]
GH5 (2): QR502_02550 [WJD54361.1]; QR502_02540 [WJD54359.1]
GH8 (1): QR502_07690 [WJD53815.1]
GH13 (6): QR502_01125 [WJD54146.1]; QR502_01585 [WJD54217.1]; QR502_00190 [WJD54011.1]; QR502_00200 (GtfA) [WJD54013.1]; QR502_07955 [WJD53858.1]; QR502_00915 [WJD54115.1]
GH23 (1): QR502_03670 [WJD54541.1]
GH25 (1): QR502_01295 [WJD54171.1]
GH30 (1): QR502_02520 [WJD54356.1]
GH31 (2): QR502_02135 [WJD54648.1]; QR502_02095 [WJD54295.1]
GH32 (1): QR502_02830 [WJD54411.1]
GH36 (2): QR502_00910 (fragment) [WJD54635.1]; QR502_00875 [WJD54109.1]
GH38 (1): QR502_02385 [WJD54336.1]
GH42 (3): QR502_01775 [WJD54247.1]; QR502_06745 [WJD53665.1]; QR502_02505 [WJD54353.1]
GH43 (2): QR502_05845 [WJD53522.1]; QR502_05835 [WJD53520.1]
GH43+CBM91 (4): QR502_02545 [WJD54360.1]; QR502_07000 [WJD53704.1]; QR502_07685 [WJD53814.1]; QR502_07700 [WJD53817.1]
GH51 (2): QR502_02535 [WJD54358.1]; QR502_06740 [WJD53664.1]
GH77 (2): QR502_07640 (MalQ) [WJD53808.1]; QR502_01005 (MalQ) [WJD54125.1]
GH120 (1): QR502_07695 [WJD53816.1]
GH127 (1): QR502_01185 [WJD54154.1]
GH172 (1): QR502_01155 [WJD54638.1]
GHnc (2): QR502_03450 [WJD54503.1]; QR502_02150 [WJD54302.1]
GT2 (10): QR502_08680 [WJD53965.1]; QR502_01870 [WJD54260.1]; QR502_01905 [WJD54267.1]; QR502_01305 [WJD54173.1]; QR502_01885 [WJD54263.1]; QR502_01325 [WJD54177.1]; QR502_07120 [WJD53725.1]; QR502_01370 [WJD54184.1]; QR502_01900 [WJD54266.1]; QR502_07110 [WJD53723.1]
GT4 (4): QR502_05085 (GlgA) [WJD53402.1]; QR502_01880 (fragment) [WJD54262.1]; QR502_01865 [WJD54259.1]; QR502_01860 (fragment) [WJD54646.1]
GT28 (1): QR502_03080 [WJD54656.1]
GT35 (1): QR502_00395 [WJD54044.1]
GT51 (2): QR502_08505 [WJD53940.1]; QR502_02210 [WJD54310.1]
GT119 (1): QR502_00340 [WJD54035.1]
GTnc (1): QR502_01875 [WJD54261.1]
CE9 (1): QR502_01135 [WJD54637.1]
CE20 (1): QR502_06995 [WJD53703.1]
CBM48+GH13 (3): QR502_05525 (GlgX) [WJD53475.1]; QR502_07625 (GlgX) [WJD53805.1]; QR502_05615 (GlgB) [WJD53490.1]